Organism: Nocardioides guangzhouensis. Proteins placed by automatic annotation (unreviewed entries).

Sub-pathway: 3,4-dihydroxybenzoate from 3-dehydroquinate
Step 2 of 2: 3-dehydroshikimate dehydratase (EC 4.2.1.118). Genes: EKO23_05065 (A0A4Q4ZHR1)
  3-dehydroshikimate = 3,4-dihydroxybenzoate + H2O [RHEA:24848]

Pathway: 3,4-dihydroxybenzoate biosynthesis (aromatic compound metabolism) in Nocardioides guangzhouensis.
